Organism: Dyadobacter sediminis. Proteins placed by automatic annotation (unreviewed entries).

Member: beta-ketoacyl-[acyl-carrier-protein] synthase III (EC 2.3.1.180). Genes: fabH (FEM55_22465, A0A5R9K6T3), fabH (FEM55_13910, A0A5R9KAN4)
  malonyl-[ACP] + acetyl-CoA + H(+) = 3-oxobutanoyl-[ACP] + CO2 + CoA [RHEA:12080]
Member: 3-oxoacyl-[acyl-carrier-protein] reductase (EC 1.1.1.100). Genes: fabG (FEM55_10400, A0A5R9KF08)
  a (3R)-hydroxyacyl-[ACP] + NADP(+) = a 3-oxoacyl-[ACP] + NADPH + H(+) [RHEA:17397]
Member: beta-ketoacyl-[acyl-carrier-protein] synthase I (EC 2.3.1.41); beta-ketoacyl-[acyl-carrier-protein] synthase II (EC 2.3.1.179). Genes: fabF (FEM55_23615, A0A5R9K608), fabF (FEM55_09325, A0A5R9KEG6)
  a fatty acyl-[ACP] + malonyl-[ACP] + H(+) = a 3-oxoacyl-[ACP] + holo-[ACP] + CO2 [RHEA:22836]
  (9Z)-hexadecenoyl-[ACP] + malonyl-[ACP] + H(+) = 3-oxo-(11Z)-octadecenoyl-[ACP] + holo-[ACP] + CO2 [RHEA:55040]
Other members. Genes: acpP (FEM55_23620, A0A5R9K5Z4), accB (FEM55_22475, A0A5R9K6U9), acpP (FEM55_06835, A0A5R9KKV0)

Pathway: fatty acid biosynthesis (lipid metabolism) in Dyadobacter sediminis.
